Protein sumoylation in Gonium pectorale

Class: Protein modification. Proteins placed by automatic annotation (unreviewed entries).

Other members. Genes: GPECTOR_24g287 (A0A150GGN4), GPECTOR_14g32 (A0A150GMP5)
